A KEGG organism pathway
Organism: Aliarcobacter skirrowii (Prokaryotes > Bacteria > Campylobacterota > Aliarcobacter)
Genes are placed on KEGG's reference pathway by orthology. The organism may not use every step.

## Genes
* EI285_02075: DNA mismatch repair protein [K03555]
* EI285_05640: endonuclease MutS2 [K07456]
* EI285_01165: ATP-dependent helicase [K03657; EC 5.6.2.4]
* EI285_02165: ATP-dependent helicase [K03657; EC 5.6.2.4]
* EI285_01950: exodeoxyribonuclease VII large subunit [K03601; EC 3.1.11.6]
* xseB (EI285_06115): exodeoxyribonuclease VII small subunit [K03602; EC 3.1.11.6]
* EI285_05225: 3'-5' exonuclease [K10857; EC 3.1.11.-]
* recJ (EI285_00625): single-stranded-DNA-specific exonuclease RecJ [K07462; EC 3.1.-.-]
* ssb (EI285_08590): single-stranded DNA-binding protein [K03111]
* EI285_00645: DNA polymerase III subunit alpha [K02337; EC 2.7.7.7]
* EI285_00010: DNA polymerase III subunit beta [K02338; EC 2.7.7.7]
* EI285_08260: DNA polymerase III subunit gamma/tau [K02343; EC 2.7.7.7]
* EI285_08600: hypothetical protein [K02340; EC 2.7.7.7]
* EI285_04970: DNA polymerase III subunit delta' [K02341; EC 2.7.7.7]
* EI285_05560: 3'-5' exonuclease [K02342; EC 2.7.7.7]
* EI285_07825: 3'-5' exonuclease [K02342; EC 2.7.7.7]
* EI285_07855: 3'-5' exonuclease [K02342; EC 2.7.7.7]
* ligA (EI285_03475): NAD-dependent DNA ligase LigA [K01972; EC 6.5.1.2]

Name of this pathway: Mismatch repair - Aliarcobacter skirrowii
KEGG pathway ask03430
Class: Genetic Information Processing > Replication and repair
